UMP biosynthesis via salvage pathway in Jeotgalibaca ciconiae

Class: Pyrimidine metabolism. Proteins placed by automatic annotation (unreviewed entries).

Sub-pathway: UMP from uracil
Step 1 of 1: uracil phosphoribosyltransferase (EC 2.4.2.9). Genes: upp (EJN90_00465, A0A3S9H7D8)
  UMP + diphosphate = 5-phospho-alpha-D-ribose 1-diphosphate + uracil [RHEA:13017]

Sub-pathway: UMP from uridine
Step 1 of 1: uridine/cytidine kinase (EC 2.7.1.48). Genes: udk (EJN90_11165, A0A3S9HCT5)
  uridine + ATP = UMP + ADP + H(+) [RHEA:16825]
  cytidine + ATP = CMP + ADP + H(+) [RHEA:24674]
